AGORA2 Eggerthella sp 1 3 56FAA: Terpenoid backbone biosynthesis
Organism: Eggerthella sp 1 3 56FAA
16 reactions and 10 genes.

- Glyceraldehyde 3-phosphate + H+ + Pyruvate => CO2 + 1-deoxy-D-xylulose 5-phosphate in the cytosol. 1-deoxy-D-xylulose 5-phosphate synthase (EC 4.1.3.37), encoded by 665943.3.2177.peg. MetaNetX MNXR55306.
- 1-deoxy-D-xylulose 5-phosphate + H+ + NADPH <=> 2-C-methyl-D-erythritol 4-phosphate + NADP+ in the cytosol. 1-deoxy-D-xylulose reductoisomerase, reversible (EC 1.1.1.267), encoded by 665943.3.peg.2702. MetaNetX MNXR1818.
- 2-C-methyl-D-erythritol 4-phosphate + CTP + H+ => 4-(cytidine 5-diphospho)-2-C-methyl-D-erythritol + Diphosphate in the cytosol. 2-C-methyl-D-erythritol 4-phosphate cytidylyltransferase (EC 2.7.7.60), encoded by 665943.3.peg.24 or 665943.3.peg.2557. MetaNetX MNXR69431.
- 4-(cytidine 5-diphospho)-2-C-methyl-D-erythritol + ATP => 2-phospho-4-(cytidine 5-diphospho)-2-C-methyl-D-erythritol + ADP + H+ in the cytosol. 4-(cytidine 5-diphospho)-2-C-methyl-D-erythritol kinase (EC 2.7.1.148), encoded by 665943.3.peg.1401. MetaNetX MNXR1102.
- 2-phospho-4-(cytidine 5-diphospho)-2-C-methyl-D-erythritol => 2-C-methyl-D-erythritol 2,4-cyclodiphosphate + CMP in the cytosol. 2-C-methyl-D-erythritol 2,4-cyclodiphosphate synthase (EC 4.6.1.12), encoded by 665943.3.peg.2555. MetaNetX MNXR3474.
- 2-C-methyl-D-erythritol 2,4-cyclodiphosphate + NADH => 1-hydroxy-2-methyl-2-(E)-butenyl 4-diphosphate + H2O + NAD+ in the cytosol. 2C-methyl-D-erythritol 2,4 cyclodiphosphate dehydratase (EC 1.17.7.1), encoded by 665943.3.peg.2698. MetaNetX MNXR55700.
- 1-hydroxy-2-methyl-2-(E)-butenyl 4-diphosphate + H+ + NADH => Dimethylallyl diphosphate + H2O + NAD+ in the cytosol. 1-hydroxy-2-methyl-2-(E)-butenyl 4-diphosphate reductase (dmpp) (EC 1.17.1.2), encoded by 665943.3.peg.295. MetaNetX MNXR68731.
- 1-hydroxy-2-methyl-2-(E)-butenyl 4-diphosphate + H+ + NADPH <=> Dimethylallyl diphosphate + H2O + NADP+ in the cytosol. 4-hydroxy-3-methylbut-2-enyl diphosphate reductase (NADP), reversible (EC 1.17.1.2), encoded by 665943.3.peg.295. MetaNetX MNXR71767.
- 1-hydroxy-2-methyl-2-(E)-butenyl 4-diphosphate + H+ + NADH => H2O + Isopentenyl diphosphate + NAD+ in the cytosol. 1-hydroxy-2-methyl-2-(E)-butenyl 4-diphosphate reductase (ipdp) (EC 1.17.1.2), encoded by 665943.3.peg.295. MetaNetX MNXR55660.
- 2-trans,6-trans,10-trans-geranylgeranyl diphosphate(3-) + Isopentenyl diphosphate => all-trans-Pentaprenyl diphosphate + Diphosphate in the cytosol. geranylgeranyltranstransferase (EC 2.5.1.81), encoded by 665943.3.peg.2619. MetaNetX MNXR71442.
- Isopentenyl diphosphate + all-trans-Pentaprenyl diphosphate => all-trans-Hexaprenyl diphosphate + Diphosphate in the cytosol. trans-pentaprenyltranstransferase (EC 2.5.1.90), encoded by 665943.3.peg.2619. MetaNetX MNXR74519.
- all-trans-Hexaprenyl diphosphate + Isopentenyl diphosphate => all-trans-Heptaprenyl diphosphate + Diphosphate in the cytosol. trans-hexaprenyltranstransferase (EC 2.5.1.30), encoded by 665943.3.peg.2619. MetaNetX MNXR69238.
- 1-hydroxy-2-methyl-2-(E)-butenyl 4-diphosphate + H+ + NADPH => H2O + Isopentenyl diphosphate + NADP+ in the cytosol. isopentenyl-diphosphateNAD(P)+ oxidoreductase (EC 1.17.1.2), encoded by 665943.3.peg.295. MetaNetX MNXR57060.
- 2 2-trans,6-trans,10-trans-geranylgeranyl diphosphate(3-) <=> Prephytoene diphosphate + Diphosphate in the cytosol. geranylgeranyltransferase (EC 2.5.1.32), encoded by 665943.3.peg.898. MetaNetX MNXR71200.
- Prephytoene diphosphate <=> Phytoene + Diphosphate in the cytosol. geranylgeranyltransferase (EC 2.5.1.32), encoded by 665943.3.peg.898. MetaNetX MNXR8603.
- Prephytoene diphosphate <=> 15-cis-Phytoene + Diphosphate in the cytosol. geranylgeranyltransferase (EC 2.5.1.32), encoded by 665943.3.peg.898. MetaNetX MNXR15602.